Chromatin organisation > post-translational histone modification > histone acetylation > SIRTUIN-type histone deacetylase activities > histone deacetylase *(SRT2)
Solanum tuberosum, MapMan bin assignment (Mercator4 v7, UniTato)

Identifier: 11.3.2.5.2
Parent bin: Chromatin organisation > post-translational histone modification > histone acetylation > SIRTUIN-type histone deacetylase activities

Genes assigned to this bin (1):
- Soltu.DM.04G005960
